Organism: Amborella trichopoda
Source: MapMan bin assignment (PLAZA 5.0)

Genes assigned to this bin (2):
- ATR0006G050
- ATR0561G225

MapMan bin: External stimuli response > gravity > sensing and signalling > signalling protein factor (LAZY)
Identifier: 26.3.1.2
Parent bin: External stimuli response > gravity > sensing and signalling
